A KEGG organism pathway
Organism: Methylotenera versatilis (Prokaryotes > Bacteria > Betaproteobacteria > Methylotenera)
The steps and any description are KEGG's general ones. This genome's genes are matched to them by orthology.

## Reaction sequence 1
1. Pantothenate => D-4'-Phosphopantothenate. ATP + Pantothenate <=> ADP + D-4'-Phosphopantothenate (R03018, EC 2.7.1.33). Catalysed by type III pantothenate kinase: M301_1881.
2. D-4'-Phosphopantothenate => (R)-4'-Phosphopantothenoyl-L-cysteine. CTP + D-4'-Phosphopantothenate + L-Cysteine <=> CMP + Diphosphate + (R)-4'-Phosphopantothenoyl-L-cysteine (R04231, EC 6.3.2.5). Catalysed by phosphopantothenoylcysteine decarboxylase / phosphopantothenate---cysteine ligase: M301_0370.
3. (R)-4'-Phosphopantothenoyl-L-cysteine => Pantetheine 4'-phosphate. (R)-4'-Phosphopantothenoyl-L-cysteine <=> Pantetheine 4'-phosphate + CO2 (R03269, EC 4.1.1.36). Catalysed by phosphopantothenoylcysteine decarboxylase / phosphopantothenate---cysteine ligase: M301_0370.
4. Pantetheine 4'-phosphate <=> Dephospho-CoA. ATP + Pantetheine 4'-phosphate <=> Diphosphate + Dephospho-CoA (R03035, EC 2.7.7.3). Catalysed by pantetheine-phosphate adenylyltransferase: M301_2039.
5. Dephospho-CoA => CoA. ATP + Dephospho-CoA <=> ADP + CoA (R00130, EC 2.7.1.24). Catalysed by dephospho-CoA kinase: M301_0526.

## Reaction sequence 2 (genes listed for only part of it)
1. L-Valine <=> 3-Methyl-2-oxobutanoic acid. L-Valine + 2-Oxoglutarate <=> 3-Methyl-2-oxobutanoic acid + L-Glutamate (R01214, EC 2.6.1.42). Catalysed by branched-chain amino acid aminotransferase: M301_2151.
2. 3-Methyl-2-oxobutanoic acid => 2-Dehydropantoate. 5,10-Methylenetetrahydrofolate + 3-Methyl-2-oxobutanoic acid + H2O <=> Tetrahydrofolate + 2-Dehydropantoate (R01226, EC 2.1.2.11). Catalysed by 3-methyl-2-oxobutanoate hydroxymethyltransferase: M301_2158.
3. 2-Dehydropantoate <=> (R)-Pantoate. Reaction R02472. No gene is listed for this step.
4. New starting compound: L-Aspartate => beta-Alanine. L-Aspartate <=> beta-Alanine + CO2 (R00489, EC 4.1.1.11). Catalysed by aspartate 1-decarboxylase: M301_2160.
5. (R)-Pantoate + beta-Alanine => Pantothenate. ATP + (R)-Pantoate + beta-Alanine <=> AMP + Diphosphate + Pantothenate (R02473, EC 6.3.2.1). Catalysed by pantoate--beta-alanine ligase: M301_2159.

## Further reactions
  CoA + Apo-[acyl-carrier protein] => Acyl-carrier protein + Adenosine 3',5'-bisphosphate. CoA + Apo-[acyl-carrier protein] <=> Adenosine 3',5'-bisphosphate + Acyl-carrier protein (R01625, EC 2.7.8.7, 2.7.8.-). Catalysed by holo-[acyl-carrier protein] synthase: M301_1940; 4'-phosphopantetheinyl transferase: M301_1450.
  Pyruvate => (S)-2-Acetolactate. (S)-2-Acetolactate + CO2 <=> 2 Pyruvate (R00226, EC 2.2.1.6). Catalysed by acetolactate synthase I/II/III large subunit: M301_0631; acetolactate synthase I/III small subunit: M301_0630.
  (S)-2-Acetolactate => (R)-2,3-Dihydroxy-3-methylbutanoate. (R)-2,3-Dihydroxy-3-methylbutanoate + NADP+ <=> (S)-2-Acetolactate + NADPH + H+ (R04439, EC 1.1.1.86). Catalysed by ketol-acid reductoisomerase: M301_0629.
  (R)-2,3-Dihydroxy-3-methylbutanoate => 3-Methyl-2-oxobutanoic acid. (R)-2,3-Dihydroxy-3-methylbutanoate <=> 3-Methyl-2-oxobutanoic acid + H2O (R04441, EC 4.2.1.9). Catalysed by dihydroxy-acid dehydratase: M301_0382.
  Pantetheine => Pantetheine 4'-phosphate. ATP + Pantetheine <=> ADP + Pantetheine 4'-phosphate (R02971, EC 2.7.1.33). Catalysed by type III pantothenate kinase: M301_1881.
  N-((R)-Pantothenoyl)-L-cysteine => (R)-4'-Phosphopantothenoyl-L-cysteine. ATP + N-((R)-Pantothenoyl)-L-cysteine <=> ADP + (R)-4'-Phosphopantothenoyl-L-cysteine (R04391, EC 2.7.1.33). Catalysed by type III pantothenate kinase: M301_1881.

The pathway described above: Pantothenate and CoA biosynthesis - Methylotenera versatilis
KEGG pathway meh00770
Class: Metabolism > Metabolism of cofactors and vitamins

## Modules complete in this genome
  Valine/isoleucine biosynthesis, pyruvate => valine / 2-oxobutanoate => isoleucine (M00019)
  Coenzyme A biosynthesis, pantothenate => CoA (M00120)
